Pdecumbens (Penicillium-GEMs): Reactions with no subsystem (part 8 of 9)
Organism: Penicillium decumbens
2044 reactions and 1163 genes.

reaction | equation | compartment | EC | gene rule | PMID
no name 6PGLUCONDEHYDROG-ENZRXN | D-gluconate 6-phosphate + NADP+ => CO2 + NADPH + D-ribulose 5-phosphate | CCO-CYTOSOL | - | PENSP11T00000004098 or PENSP11T00000005468 | -
no name _1.1.1.191-RXN | indole-3-ethanol + NADP+ <=> indole acetaldehyde + NADPH + H+ | CCO-CYTOSOL | - | PENSP11T00000004686 | -
(S)-2-acetolactate methylmutase | (S)-2-acetolactate => 3-hydroxy-3-methyl-2-oxobutanoate | CCO-MIT-LUM | - | PENSP11T00000001217 | -
(R)-2,3-dihydroxy-3-methylbutanoate:NADP+ oxidoreductase (isomerizing) | 3-hydroxy-3-methyl-2-oxobutanoate + NADPH => (2R)-2,3-dihydroxy-3-methylbutanoate + NADP+ | CCO-MIT-LUM | - | PENSP11T00000001217 | -
no name ENZRXN-24108 | (2E)-2-methyl-4,6-dioxohept-2-enedioate + H2O => citraconate + H+ + pyruvate | CCO-CYTOSOL | - | PENSP11T00000005962 | -
Aliphatic-amine oxidase | an aliphatic amine + oxygen + H2O => ammonium + an aldehyde + hydrogen peroxide | CCO-CYTOSOL | - | PENSP11T00000002793 | -
no name KDGALDOL-ENZRXN | 5-dehydro-4-deoxy-D-glucarate => pyruvate + tartronate semialdehyde | CCO-CYTOSOL | - | PENSP11T00000005449 | -
no name ENZRXN0-6425 | NADH + H+ + tartronate semialdehyde => D-glycerate + NAD+ | CCO-CYTOSOL | - | PENSP11T00000005930 | -
no name TARTRATE-DECARBOXYLASE-RXN | H+ + L-tartrate <=> CO2 + D-glycerate | CCO-CYTOSOL | - | PENSP11T00000002013 | -
3-benzyl-3,6 -bis(glutathione)- 6-(hydroxymethyl)-diketopiperazine gamma-glutamyltransferase | 3-benzyl-3,6 -bis(glutathione)- 6-(hydroxymethyl)-diketopiperazine => 2 5-oxo-L-proline + 3-benzyl-3,6 -bis(cysteinylglycine)- 6-(hydroxymethyl)-diketopiperazine | CCO-CYTOSOL | - | PENSP11T00000005932 | -
no name ENZRXN-10245 | 5-oxo-L-proline + ATP + 2 H2O => ADP + L-glutamate + H+ + phosphate | CCO-CYTOSOL | - | PENSP11T00000001208 or PENSP11T00000004323 | -
no name ENZRXN-23083 | 3-benzyl-3,6 -bis(cysteinylglycine)- 6-(hydroxymethyl)-diketopiperazine + 2 H2O => 3-benzyl-3,6 -bis(cysteinyl)- 6-(hydroxymethyl)-diketopiperazine + 2 glycine | CCO-CYTOSOL | - | PENSP11T00000006541 | -
no name ENZRXN-18741 | oxygen + 2 R'C(R)SH => R'C(R)S-S(R)CR' + hydrogen peroxide | CCO-CYTOSOL | - | PENSP11T00000006055 | -
no name ENZRXN0-2882 | NADH + H+ + a (3E,5Z)-dodeca-3,5-dienoyl-[acp] => a (5Z)-dodec-5-enoyl-[acp] + NAD+ | CCO-CYTOSOL | - | PENSP11T00000000597 | -
long-chain-fatty-acid--CoA ligase 2 | ATP + CoA + pentadecanoate => AMP + pentadecanoyl-CoA + diphosphate | CCO-PERI-BAC | - | PENSP11T00000003096 | -
peroxisomal fatty-acyl coenzyme A oxidase | pentadecanoyl-CoA + oxygen => trans-pentadec-2-enoyl-CoA + hydrogen peroxide | CCO-PERI-BAC | - | PENSP11T00000004892 | -
enoyl-CoA hydratase | trans-pentadec-2-enoyl-CoA + H2O => 3-hydroxypentadecanoyl-CoA | CCO-PERI-BAC | - | PENSP11T00000001698 | -
3-hydroxyacyl-CoA dehydrogenase | 3-hydroxypentadecanoyl-CoA + NAD+ => 3-oxopentadecanoyl-CoA + NADH | CCO-PERI-BAC | - | PENSP11T00000005265 | -
acetyl-CoA C-acyltransferase | 3-oxopentadecanoyl-CoA + CoA => acetyl-CoA + 6-trans-tridecenoyl-CoA | CCO-PERI-BAC | - | PENSP11T00000001994 or PENSP11T00000002050 | -
peroxisomal fatty-acyl coenzyme A oxidase | 6-trans-tridecenoyl-CoA + oxygen => 2-trans-6-trans-tridecadienoyl-CoA + hydrogen peroxide | CCO-PERI-BAC | - | PENSP11T00000004892 | -
enoyl-CoA hydratase | 2-trans-6-trans-tridecadienoyl-CoA + H2O => (3R)-hydroxy, 6-trans-tridecenoyl-CoA | CCO-PERI-BAC | - | PENSP11T00000001698 | -
3-hydroxyacyl-CoA dehydrogenase | (3R)-hydroxy, 6-trans-tridecenoyl-CoA + NAD+ => 6-trans-3-oxo-tridecenoyl-CoA + NADH | CCO-PERI-BAC | - | PENSP11T00000005265 | -
acetyl-CoA C-acyltransferase | CoA + 6-trans-3-oxo-tridecenoyl-CoA => acetyl-CoA + 3-trans-undecenoyl-CoA | CCO-PERI-BAC | - | PENSP11T00000001994 or PENSP11T00000002050 | -
peroxisomal fatty-acyl coenzyme A oxidase | 3-trans-undecenoyl-CoA + oxygen => 2-trans-undecenoyl-CoA + hydrogen peroxide | CCO-PERI-BAC | - | PENSP11T00000004892 | -
no name ENZRXN-20456 | an oxidized electron-transfer flavoprotein + H+ + a very-long-chain 2,3,4-saturated fatty acyl CoA <=> a reduced electron-transfer flavoprotein + a very-long-chain trans-2,3-dehydroacyl-CoA | CCO-MIT-LUM | - | PENSP11T00000005904 | -
no name ENZRXN-23538 | CO2 + H2O => hydrogencarbonate + H+ | CCO-CYTOSOL | - | - | -
no name ENZRXNT9-2221 | AMP + ATP => 2 ADP | CCO-MIT-LUM | - | PENSP11T00000003474 | -
no name ENZRXN-20946 | 6-hydroxy-3-succinoyl-pyridine + 2 NADH + oxygen + 2 H+ => 2,5-dihydroxypyridine + 2 NAD+ + succinate semialdehyde + H2O | CCO-CYTOSOL | - | PENSP11T00000006852 | -
no name _1.13.11.41-RXN | 2',4'-dihydroxyacetophenone + oxygen => 4-hydroxybenzoate_CCO-CYTOSOL + formate + 2 H+ | CCO-CYTOSOL | - | PENSP11T00000003271 | -
no name RIBOKIN-ENZRXN | ATP + alpha-D-ribofuranose => ADP + alpha-D-ribose 5-phosphate + H+ | CCO-CYTOSOL | - | PENSP11T00000004186 | -
2-aminodecanoate 8-hydroxylase | L-2-aminodecanoate + NADPH + oxygen + H+ => L-2-amino-8-hydroxydecanoate + NADP+ + H2O | CCO-CYTOSOL | - | PENSP11T00000006336 | -
no name RXN-8670 | 2,3,5,6-tetracholorophenol + NADPH + oxygen => NADP+ + tetrachlorohydroquinone + H2O | CCO-CYTOSOL | - | PENSP11T00000001852 | -
no name ENZRXN-24759 | 2-hydroxy-2-methylpropanal + NAD+ + H2O => 2-hydroxy-2-methylpropanoate + NADH + 2 H+ | CCO-CYTOSOL | - | PENSP11T00000003035 | -
no name TREHALAPERI-ENZRXN | alpha,alpha-trehalose + H2O => alpha-D-glucopyranose + beta-D-glucopyranose | CCO-PERI-BAC | - | PENSP11T00000003519 | -
no name ENZRXNQT-5744 | a beta-D glucoside + H2O => D-glucopyranose + a non glucosylated D-glucose acceptor | CCO-PERI-BAC | - | PENSP11T00000001689 or PENSP11T00000004526 | -
acyl-CoA dehydrogenase | heptadecanoyl-CoA + FAD => 10-trans-heptadecenoyl-CoA + FADH2 | CCO-MIT-LUM | - | PENSP11T00000002722 or PENSP11T00000006137 | -
no name ENZRXN-18992 | but-1-en-3-one + NADPH + H+ => butan-2-one + NADP+ | CCO-CYTOSOL | - | PENSP11T00000001522 or PENSP11T00000002322 or PENSP11T00000003092 | -
no name ENZRXN-11719 | 3-cyano-L-alanine + H+ + 2 H2O => ammonium + L-aspartate | CCO-CYTOSOL | - | PENSP11T00000005834 | -
no name ENZRXN-15084 | 8-O-methyldihydrosterigmatocystin + 2 NADPH + 2 oxygen + 2 H+ => CO2 + aflatoxin B2 + methanol + 2 NADP+ + H2O | CCO-CYTOSOL | - | PENSP11T00000005222 | -
no name ENZRXN-20093 | NAD+ + a reduced putidaredoxin <=> NADH + an oxidized putidaredoxin + H+ | CCO-CYTOSOL | - | PENSP11T00000002278 | -
no name ENZRXN-7864 | quercetin + oxygen => 2-protocatechuoylphloroglucinolcarboxylate + carbon monoxide | CCO-CYTOSOL | - | PENSP11T00000005664 | -
no name CYCLOPENTANONE-MONOOXYGENASE-RXN | cyclopentanone + NADPH + oxygen + H+ => 5-valerolactone + NADP+ + H2O | CCO-CYTOSOL | - | PENSP11T00000002397 or PENSP11T00000002591 or PENSP11T00000002735 or PENSP11T00000006033 | -
no name ENZRXN0-6205 | NADPH + N-ethylmaleimide + H+ <=> N-ethylsuccinimide + NADP+ | CCO-CYTOSOL | - | PENSP11T00000000775 | -
no name ENZRXN-24844 | a 1-O-(alk-1-enyl)-sn-glycero-3-phosphoethanolamine + H2O => a 1-O-(alk-1-enyl)-sn-3-phosphoglycerol + ethanolamine + H+ | CCO-CYTOSOL | - | PENSP11T00000004424 | -
no name ENZRXN-7947 | ATP + ethanolamine => ADP + O-phosphoethanolamine + H+ | CCO-CYTOSOL | - | PENSP11T00000002008 | -
no name ENZRXN-15338 | pseudouridine 5'-phosphate + H2O => D-ribofuranose 5-phosphate + uracil | CCO-CYTOSOL | - | PENSP11T00000006393 or PENSP11T00000003863 | -
no name ENZRXNQT-17006 | ATP + GDP => ADP + GTP | CCO-CYTOSOL | - | PENSP11T00000000278 | -
no name ENZRXN-14496 | 3-oxopropanoate + NADPH + H+ => 3-hydroxypropanoate + NADP+ | CCO-CYTOSOL | - | PENSP11T00000006941 | -
no name ENZRXN0-7730 | CMP + H2O => cytidine + phosphate | CCO-PERI-BAC | - | PENSP11T00000002459 | -
no name ENZRXN-20292 | (3R)-3-hydroxy-lignoceroyl-CoA => trans-lignocer-2-enoyl-CoA + H2O | CCO-CYTOSOL | - | PENSP11T00000003326 | -
no name ENZRXN-22033 | 3-cis, 5-trans-dodecadienoyl-CoA => 2-trans, 5-trans-dodecadienoyl-CoA | CCO-CYTOSOL | - | PENSP11T00000003429 | -
no name ENZRXN-19298 | a mitochondrial preprotein including a mitochondrial targeting sequence + H2O => a peptide + a processed mitochondrial protein | CCO-CYTOSOL | - | PENSP11T00000000448 | -
no name ENZRXN-21197 | 5-amino-6-(5-phospho-D-ribosylamino)uracil + NADPH + H+ => 5-amino-6-(5-phospho-D-ribitylamino)uracil + NADP+ | CCO-CYTOSOL | - | PENSP11T00000004690 | -
5-amino-6-(5-phosphoribitylamino)uracil phosphatase | 5-amino-6-(5-phospho-D-ribitylamino)uracil + H2O => 5-amino-6-(D-ribitylamino)uracil + phosphate | CCO-CYTOSOL | - | - | -
no name RXN-16317 | ATP + a [mitogen-activated protein kinase]-L-tyrosine <=> ADP + a [mitogen-activated protein kinase] L-tyrosine phosphate + H+ | CCO-CYTOSOL | - | PENSP11T00000002446 or PENSP11T00000002546 or PENSP11T00000003820 | -
no name ENZRXN-14179 | 2-nitrophenol + 2 NADPH + oxygen + 2 H+ => catechol + 2 NADP+ + nitrite + H2O | CCO-CYTOSOL | - | PENSP11T00000000562 | -
no name ENZRXN-19920 | dTDP-4-dehydro-2,6-dideoxy-alpha-D-threo-hexopyranose + NADPH + H+ => dTDP-beta-D-oliose + NADP+ | CCO-CYTOSOL | - | PENSP11T00000006190 | -
proline dehydrogenase | FAD + L-proline => FADH2 + (S)-1-pyrroline-5-carboxylate | CCO-MIT-LUM | - | PENSP11T00000005347 | -
no name ENZRXN-25270 | 2-benzyl-thiohydroximate-O-sulfate => S0 + phenylacetonitrile + sulfate | CCO-CYTOSOL | - | PENSP11T00000007029 | -
no name ENZRXN-18466 | 2-hydroxy-1,4-benzoquinone + NADH + 2 H+ => hydroxyquinol + NAD+ | CCO-CYTOSOL | - | PENSP11T00000001342 | -
4-hydroxycatechol 1,2-dioxygenase | hydroxyquinol + oxygen => 2-maleylacetate + 2 H+ | CCO-CYTOSOL | - | PENSP11T00000005098 or PENSP11T00000006900 | -
aldehyde reductase | no name D-arabinofuranose + NADPH => D-arabitol + NADP+ | CCO-CYTOSOL | - | PENSP11T00000000034 | -
no name RXN-7971 | D-arabitol + NADP+ <=> D-xylulose + NADPH + H+ | CCO-CYTOSOL | - | PENSP11T00000004572 or PENSP11T00000003745 | -
no name ENZRXN-12853 | D-arabitol + NAD+ => D-xylulose + NADH + H+ | CCO-CYTOSOL | - | PENSP11T00000004572 | -
no name RXN-7972 | D-arabitol + NADP+ <=> D-ribulose + NADPH + H+ | CCO-CYTOSOL | - | PENSP11T00000003745 | -
no name ENZRXN-12865 | ATP + D-ribulose => ADP + H+ + D-ribulose 5-phosphate | CCO-CYTOSOL | - | PENSP11T00000001790 | -
no name ENZRXN-14177 | L-cysteate + H+ <=> CO2 + taurine | CCO-CYTOSOL | - | PENSP11T00000005285 | -
5-methylsalicylate hydroxylase | 5-methylsalicylate + NADH + oxygen + 2 H+ => 4-methylcatechol + CO2 + NAD+ + H2O | CCO-CYTOSOL | - | PENSP11T00000004814 | -
dihydropterin deaminase | 7,8-dihydropterin + H+ + H2O => ammonium + 7,8-dihydrolumazine | CCO-CYTOSOL | - | PENSP11T00000004475 or PENSP11T00000006674 | -
no name ENZRXN-12183 | AMP + H2O => adenosine + phosphate | CCO-CYTOSOL | - | PENSP11T00000002459 | -
no name ENZRXN-18621 | D-mannitol + NAD+ => keto-D-fructose + NADH + H+ | CCO-CYTOSOL | - | PENSP11T00000003442 | -
no name ENZRXN0-6436 | a 2,3,4-saturated fatty acyl CoA + H2O => CoA + a 2,3,4-saturated fatty acid + H+ | CCO-PERI-BAC | - | PENSP11T00000005870 | -
no name ENZRXN66-1508 | prostaglandin F2alpha + NADP+ <=> prostaglandin D2 + NADPH + H+ | CCO-CYTOSOL | - | PENSP11T00000006787 | -
no name ENZRXN-21005 | 6-O-methyl-N-deacetylisoipecoside + H2O => 6-O-methyl-N-deacetylisoipecoside aglycon + D-glucopyranose | CCO-CYTOSOL | - | PENSP11T00000000527 | -
fatty aldehyde dehydrogenase | NAD+ + an odd numbered straight chain 2,3,4-saturated fatty aldehyde + H2O => NADH + an odd numbered straight chain 2,3,4-saturated fatty acid + 2 H+ | CCO-CYTOSOL | - | PENSP11T00000004326 | -
straight chain fatty acyl-CoA ligase | ATP + CoA + an odd numbered straight chain 2,3,4-saturated fatty acid => AMP + an odd numbered straight chain 2,3,4-saturated fatty acyl CoA + diphosphate | CCO-CYTOSOL | - | PENSP11T00000006781 | -
beta-glucosidase | beta-D-cellobiose + H2O => 2 beta-D-glucopyranose | CCO-EXTRACELLULAR | - | PENSP11T00000000527 | -
no name ENZRXN0-6265 | FMN + H2O => phosphate + riboflavin | CCO-PERI-BAC | - | PENSP11T00000003088 | -
ethylnitronate:oxygen 2-oxidoreductase (nitrite-forming) | ethylnitronate + NADH + oxygen => acetaldehyde + NAD+ + nitrite + H2O | CCO-CYTOSOL | - | PENSP11T00000003214 | -
no name ENZRXN66-1475 | CoA + O-acetylcarnitine => acetyl-CoA + L-carnitine | CCO-CYTOSOL | - | PENSP11T00000006958 | -
no name ENZRXN-23445 | NAD+ + a secondary alcohol <=> a ketone + NADH + H+ | CCO-CYTOSOL | - | PENSP11T00000004354 or PENSP11T00000004585 or PENSP11T00000005710 | -
acyl-CoA dehydrogenase | octanoyl-CoA + FAD => trans-oct-2-enoyl-CoA + FADH2 | CCO-MIT-LUM | - | PENSP11T00000002722 or PENSP11T00000006137 | -
no name ENZRXN-24270 | calonectrin + NADPH + oxygen + H+ => 3,15-diacetoxyscirpenol + NADP+ + H2O | CCO-CYTOSOL | - | PENSP11T00000004318 | -
no name ENZRXN-15613 | CoA + 3alpha,7alpha-dihydroxy-24-oxo-5beta-cholestanoyl CoA => chenodeoxycholoyl-CoA + propanoyl-CoA | CCO-CYTOSOL | - | PENSP11T00000001667 | -
no name ENZRXN-18978 | acrolein + NADPH + H+ => 1-propanal + NADP+ | CCO-CYTOSOL | - | PENSP11T00000001522 or PENSP11T00000002322 or PENSP11T00000003092 | -
aldehyde dehydrogenase (NAD+) | 1-propanal + NAD+ + H2O <=> NADH + propanoate | CCO-CYTOSOL | - | PENSP11T00000000614 or PENSP11T00000002303 or PENSP11T00000005806 | -
no name MANNKIN-ENZRXN | ATP + D-mannopyranose => ADP + D-mannopyranose 6-phosphate + H+ | CCO-CYTOSOL | - | PENSP11T00000000107 | -
raffinose fructohydrolase | raffinose + H2O => keto-D-fructose + melibiose | CCO-EXTRACELLULAR | - | PENSP11T00000003314 | -
no name ADENYLATECYC-ENZRXN | ATP <=> cyclic-AMP + diphosphate | CCO-CYTOSOL | - | PENSP11T00000001684 | -
no name ENZRXN0-6155 | cyclic-AMP + H2O => AMP + H+ | CCO-CYTOSOL | - | PENSP11T00000005732 | -
no name ENZRXN-20376 | 11-cis-retinol + NADP+ <=> 11-cis-retinal + NADPH + H+ | CCO-CYTOSOL | - | PENSP11T00000000477 or PENSP11T00000001161 or PENSP11T00000006078 | -
no name ENZRXN-24029 | dithioholothin + oxygen => holothin + hydrogen peroxide | CCO-CYTOSOL | - | PENSP11T00000000986 or PENSP11T00000002427 | -
long-chain-fatty-acid--CoA ligase 2 | ATP + CoA + myristate => AMP + diphosphate + myristoyl-CoA | CCO-PERI-BAC | - | PENSP11T00000003096 | -
peroxisomal fatty-acyl coenzyme A oxidase | oxygen + myristoyl-CoA => 2-trans-tetradecenoyl-CoA + hydrogen peroxide | CCO-PERI-BAC | - | PENSP11T00000004892 | -
no name PPPGPPHYDRO-ENZRXN | pppGpp + H2O => ppGpp + H+ + phosphate | CCO-CYTOSOL | - | PENSP11T00000001913 | -
no name ENZRXN-3114 | 3-hydroxybenzoate + NADH + oxygen + H+ => gentisate + NAD+ + H2O | CCO-CYTOSOL | - | PENSP11T00000004366 | -
no name RXN-12727 | a uridine38/39 in tRNA <=> a pseudouridine38/39 in tRNA | CCO-CYTOSOL | - | PENSP11T00000002733 | -
no name _3.4.24.59-RXN | H2O + mitochondrial intermediate protein => an octapeptide + a mature protein | CCO-CYTOSOL | - | PENSP11T00000005838 | -
no name ENZRXN-20080 | 4-hydroxyacetophenone + NADPH + oxygen => 4-hydroxyphenylacetate + NADP+ + H2O | CCO-CYTOSOL | - | PENSP11T00000006522 | -
no name ENZRXN-22949 | tryprostatin B + NADPH + oxygen + H+ => demethoxyfumitremorgin C + NADP+ + 2 H2O | CCO-CYTOSOL | - | PENSP11T00000004551 | -
no name ENZRXN-19342 | a uridine55 in tRNA => a pseudouridine55 in tRNA | CCO-CYTOSOL | - | PENSP11T00000006393 | -
no name _3.5.2.16-RXN | maleimide + H2O <=> maleamate + H+ | CCO-CYTOSOL | - | PENSP11T00000003794 or PENSP11T00000004951 | -
cellobiose dehydrogenase | cellobiono-1,5-lactone <=> beta-D-cellobiose + oxygen | CCO-CYTOSOL | - | PENSP11T00000001025 | -
beta-glucosidase | beta-D-cellobiose + H2O => 2 beta-D-glucopyranose | CCO-CYTOSOL | - | PENSP11T00000003336 | -
no name ENZRXN-19043 | beta-D-cellobiose + H2O => 2 D-glucopyranose | CCO-CYTOSOL | - | PENSP11T00000001815 | -
no name ENZRXN-16794 | N1,N12-diacetylspermine + oxygen + H2O => 3-acetamidopropanal + N1-acetylspermidine + hydrogen peroxide | CCO-CYTOSOL | - | PENSP11T00000006867 | -
no name ENZRXN-17738 | aldehydo-D-galacturonate + NADH + H+ => aldehydo-L-galactonate + NAD+ | CCO-CYTOSOL | - | PENSP11T00000002695 | -
no name ENZRXN-17741 | aldehydo-L-galactonate => 2-dehydro-3-deoxy-L-galactonate + H2O | CCO-CYTOSOL | - | PENSP11T00000002487 | -
no name ENZRXN-17742 | 2-dehydro-3-deoxy-L-galactonate => L-glyceraldehyde + pyruvate | CCO-CYTOSOL | - | PENSP11T00000006588 | -
no name _3.1.26.11-RXN | H2O + a tRNA precursor => a single-stranded oligoribonucleotide + mature tRNA | CCO-CYTOSOL | - | PENSP11T00000007220 | -
beta-galactosidase | lactose + H2O => beta-D-galactose + D-glucopyranose | CCO-CYTOSOL | - | PENSP11T00000000527 | -
no name ENZRXN-13078 | bixin aldehyde + 2 NAD+ + 2 H2O => norbixin + 2 NADH + 4 H+ | CCO-CYTOSOL | - | PENSP11T00000003035 | -
no name ENZRXN-25017 | tetracycline + NADPH + oxygen + H+ => 11a-hydroxytetracycline + NADP+ + H2O | CCO-CYTOSOL | - | PENSP11T00000001593 | -
no name ENZRXN0-7454 | curcumin + NADPH + H+ => dihydrocurcumin + NADP+ | CCO-CYTOSOL | - | PENSP11T00000004169 or PENSP11T00000006927 | -
no name ENZRXN0-7455 | dihydrocurcumin + NADPH + H+ => tetrahydrocurcumin + NADP+ | CCO-CYTOSOL | - | PENSP11T00000004169 or PENSP11T00000006927 | -
no name PHOSPHORYLASE-PHOSPHATASE-RXN | a phosphorylase a + 4 H2O => a phosphorylase b + phosphate | CCO-CYTOSOL | - | PENSP11T00000001276 | -
no name ENZRXN-24770 | (25S)-3-oxocholest-4-en-26-oyl-CoA <=> (25R)-3-oxocholest-4-en-26-oyl-CoA | CCO-CYTOSOL | - | PENSP11T00000001343 | -
no name ENZRXN-16195 | 2-chlorophenol + NADPH + oxygen + H+ => 3-chlorocatechol + NADP+ + H2O | CCO-CYTOSOL | - | PENSP11T00000006205 | -
no name ENZRXN-24028 | dithioholomycin + oxygen => holomycin + hydrogen peroxide | CCO-CYTOSOL | - | PENSP11T00000000986 or PENSP11T00000002427 | -
no name ENZRXN-22919 | 4-guanidinobutanoate + H2O => 4-aminobutanoate + urea | CCO-CYTOSOL | - | PENSP11T00000004791 | -
no name ENZRXN-20975 | D-lysine + oxygen + H2O => 2-keto-6-aminocaproate + ammonium + hydrogen peroxide | CCO-CYTOSOL | - | PENSP11T00000007089 | -
no name ENZRXN66-503 | NADPH + N,N-dimethylaniline + oxygen + H+ => NADP+ + N,N-dimethylaniline-N-oxide + H2O | CCO-CYTOSOL | - | PENSP11T00000002209 | -
no name ENZRXN66-2025 | an N-acetyl-beta-D-hexosaminide + H2O => an alcohol + an N-acetyl-beta-D-hexosamine | CCO-CYTOSOL | - | PENSP11T00000002986 | -
no name ENZRXN-11206 | 1D-myo-inositol 2-monophosphate + H2O => myo-inositol + phosphate | CCO-CYTOSOL | - | PENSP11T00000003226 or PENSP11T00000007098 | -
no name _2.7.12.2-RXN | ATP + a [mitogen-activated protein kinase]-L-threonine <=> ADP + a [mitogen-activated protein kinase] L-threonine phosphate + H+ | CCO-CYTOSOL | - | PENSP11T00000002446 or PENSP11T00000002546 or PENSP11T00000003820 | -
no name ENZRXN0-3801 | a peptide with an N-terminal L-methionine + H2O => L-methionine + H+ + a peptide | CCO-CYTOSOL | - | PENSP11T00000002650 | -
no name ENZRXN0-3101 | RNase R degradation substrate RNA + H2O => a diribonucleotide + a nucleoside 5'-monophosphate | CCO-CYTOSOL | - | PENSP11T00000001524 | -
no name ENZRXN-16191 | 4-chlorophenol + NADPH + oxygen + H+ => 4-chlorocatechol + NADP+ + H2O | CCO-CYTOSOL | - | PENSP11T00000006205 | -
3-acetyl T-2 toxin esterase | 3-acetyl T-2 toxin + H2O => acetate + T-2 toxin + H+ | CCO-CYTOSOL | - | PENSP11T00000000570 | -
no name ENZRXN-12238 | (2S,3S)-3-hydroxy-2-methylbutanoyl-CoA + NAD+ <=> 2-methylacetoacetyl-CoA + NADH + H+ | CCO-CYTOSOL | - | PENSP11T00000000028 or PENSP11T00000004116 | -
no name ENZRXN-21596 | a [cysteine desulfurase]-(S-sulfanyl)2-[disordered-form scaffold protein] complex + 2 Fe3+ => a [cysteine desulfurase]-[scaffold protein-(2Fe-2S)] complex | CCO-CYTOSOL | - | PENSP11T00000002466 | -
no name ENZRXN-21333 | beta-L-arabinofuranosyl-(1rarr2)-beta-L-arabinofuranose + H2O => 2 beta-L-arabinofuranose | CCO-CYTOSOL | - | PENSP11T00000001515 | -
no name ENZRXN-14791 | a reduced NrdH glutaredoxin-like protein + UDP => dUDP + an oxidized NrdH glutaredoxin-like protein + H2O | CCO-CYTOSOL | - | PENSP11T00000004702 | -
endoglucanase | cellulose => a 1,3-beta-D-glucan | CCO-EXTRACELLULAR | - | PENSP11T00000004807 | -
1,3-beta-glucan glucohydrolase | a 1,3-beta-D-glucan + H2O => alpha-D-glucopyranose | CCO-EXTRACELLULAR | - | PENSP11T00000006286 | -
no name KDUD-RXN | 2-deoxygluconate + NAD+ <=> 3-dehydro-2-deoxy-D-gluconate + NADH + H+ | CCO-CYTOSOL | - | PENSP11T00000000865 | -
no name _2.7.11.25-RXN | ATP + a [MAP kinase kinase]-(L-serine/L-threonine) <=> ADP + a [MAP kinase kinase] (L-serine/L-threonine) phosphate + H+ | CCO-CYTOSOL | - | PENSP11T00000004519 | -
no name ENZRXN66-4131 | 4,4-dimethyl-5-alpha-cholesta-8,14-dien-3-beta-ol + NADPH + H+ => 4,4-dimethyl-5alpha-cholesta-8-en-3-beta-ol + NADP+ | CCO-CYTOSOL | - | PENSP11T00000007124 | -
no name ENZRXN-15114 | (2E)-2-butylidene-4-hydroxy-5-methyl-3(2H)-furanone + NADPH + H+ => 2-butyl-4-hydroxy-5-methyl-3(2H)-furanone + NADP+ | CCO-CYTOSOL | - | PENSP11T00000002322 or PENSP11T00000003092 | -
no name ENZRXN-20510 | elymoclavine + NADPH + oxygen + H+ => elymoclavine aldehyde + NADP+ + 2 H2O | CCO-CYTOSOL | - | PENSP11T00000003083 | -
no name ENZRXN-17799 | elymoclavine aldehyde + NADPH + oxygen => paspalate + NADP+ + H2O | CCO-CYTOSOL | - | PENSP11T00000003083 | -
[1,4-(N-Acetyl-beta-D-glucosaminyl)]n glycanohydrolase | chitin + H2O => N-acetyl-D-glucosamine | CCO-EXTRACELLULAR | - | PENSP11T00000004535 or PENSP11T00000005412 | -
retinyl-palmitate esterase | all-trans-retinyl palmitate + H2O => palmitate + H+ + a retinol | CCO-CYTOSOL | - | PENSP11T00000005944 or PENSP11T00000006365 or PENSP11T00000006535 | -
no name ENZRXN-15412 | dimethyl sulfide + NADH + oxygen + H+ => methanethiol + formaldehyde + NAD+ + H2O | CCO-CYTOSOL | - | PENSP11T00000000099 or PENSP11T00000003376 or PENSP11T00000005933 or PENSP11T00000006484 | -
maltose glucohydrolase | maltose + H2O => 2 alpha-D-glucopyranose | CCO-EXTRACELLULAR | - | PENSP11T00000003180 or PENSP11T00000005327 | -
5-chlorosalicylate 1-monooxygenase | 5-chlorosalicylate + NADH + oxygen + 2 H+ => CO2 + 4-chlorocatechol + NAD+ + H2O | CCO-CYTOSOL | - | PENSP11T00000004814 | -
no name INORGPYROPHOSPHAT-ENZRXN | diphosphate + H2O => H+ + phosphate | CCO-PERI-BAC | - | PENSP11T00000000352 | -
no name RXN-14636 | (3S)-3-hydroxy-L-arginine <=> (2S,3R)-capreo-mycidine 5 + H+ + H2O | CCO-CYTOSOL | - | PENSP11T00000003807 | -
no name ENZRXN-17522 | a 1,2-diacyl-sn-glycerol 3-diphosphate + H2O => a 1,2-diacyl-sn-glycerol 3-phosphate + H+ + phosphate | CCO-CYTOSOL | - | PENSP11T00000002740 | -
no name ENZRXN-12738 | ATP + citrate + CoA => acetyl-CoA + ADP + oxaloacetate + phosphate | CCO-CYTOSOL | - | PENSP11T00000006034 | -
no name SCYTALONE-DEHYDRATASE-RXN | scytalone <=> 1,3,8-naphthalenetriol + H2O | CCO-CYTOSOL | - | PENSP11T00000000145 | -
no name ENZRXN0-7734 | dGMP + H2O => 2'-deoxyguanosine + phosphate | CCO-PERI-BAC | - | PENSP11T00000002459 | -
no name ENZRXN66-3644 | NADPH + oxygen + H+ + quinine => 3-hydroxyquinine + NADP+ + H2O | CCO-CYTOSOL | - | PENSP11T00000006564 | -
no name ENZRXN-18985 | a feruloyl-polysaccharide + H2O => ferulate + H+ + a polysaccharide | CCO-CYTOSOL | - | PENSP11T00000000279 | -
no name ENZRXNMETA-19614 | ferulate + H+ <=> CO2 + 4-vinylguaiacol | CCO-CYTOSOL | - | PENSP11T00000001373 | -
no name ENZRXN-16952 | ATP + CoA + ferulate => AMP + feruloyl-CoA + diphosphate | CCO-CYTOSOL | - | PENSP11T00000001941 | -
no name ENZRXN-24552 | 7beta-dihydroxy-3-oxo-5beta-cholanoyl-CoA + NAD+ <=> 7beta-hydroxy-3-oxochol-4-en-24-oyl-CoA + NADH + H+ | CCO-CYTOSOL | - | PENSP11T00000000775 | -
no name ENZRXN66-19597 | phytenal + NAD+ + H2O => phytenate + NADH + 2 H+ | CCO-CYTOSOL | - | PENSP11T00000004326 | -
no name ENZRXN0-6324 | NAD+ + (S)-propane-1,2-diol <=> acetol + NADH + H+ | CCO-CYTOSOL | - | PENSP11T00000006787 | -
no name LEUS-ENZRXN | ATP + L-leucine + a tRNAleu => AMP + an L-leucyl-[tRNAleu] + diphosphate | CCO-CYTOSOL | - | PENSP11T00000000114 or PENSP11T00000003938 | -
no name ENZRXN-21364 | 5-fluorocytosine + H+ + H2O <=> ammonium + 5-fluorouracil | CCO-CYTOSOL | - | PENSP11T00000006287 | -
alpha,alpha-trehalose glucohydrolase | alpha,alpha-trehalose + H2O => 2 D-glucopyranose | CCO-EXTRACELLULAR | - | PENSP11T00000006516 | -
5,10-methylenetetrahydrofolate:NADP+ oxidoreductase | a 5,10-methylene-tetrahydrofolate + NADP+ => a 5,10-methenyltetrahydrofolate + NADPH | CCO-MIT-LUM | - | PENSP11T00000005322 | -
endoglucanase | beta-D-cellobiose => 2 a 1,3-beta-D-glucan + H2O | CCO-EXTRACELLULAR | - | PENSP11T00000004807 | -
phenoxyacetate:CoA ligase | ATP + CoA + phenoxyacetate => AMP + phenoxyacetyl-CoA + diphosphate | CCO-PERI-BAC | - | PENSP11T00000005088 | -
acyl-CoA dehydrogenase | icosanoyl-CoA + FAD => trans-C20-2-enoyl-CoA + FADH2 | CCO-MIT-LUM | - | PENSP11T00000002722 or PENSP11T00000006137 | -
threo-Ds-3-isopropylmalate dehydrogenase | (2R,3S)-3-isopropylmalate + NAD+ => (2S)-2-isopropyl-3-oxosuccinate + NADH + H+ | CCO-CYTOSOL | - | PENSP11T00000002458 | -
no name INORGPYROPHOSPHAT-ENZRXN | diphosphate + H2O => H+ + phosphate | CCO-CYTOSOL | - | PENSP11T00000000352 | -
no name ENZRXN-12095 | (R)-3-methylitaconate => dimethylmaleate | CCO-CYTOSOL | - | PENSP11T00000002883 | -
no name ENZRXN-18223 | salicylate + H+ <=> CO2 + phenol | CCO-CYTOSOL | - | PENSP11T00000002053 | -
no name ENZRXN-16193 | NADPH + oxygen + phenol + H+ => catechol + NADP+ + H2O | CCO-CYTOSOL | - | PENSP11T00000006205 | -
no name ENZRXN0-6160 | ATP + a double stranded DNA <=> ADP + a negatively supercoiled DNA + phosphate | CCO-CYTOSOL | - | PENSP11T00000002499 | -
no name ENZRXN0-4041 | a negatively supercoiled DNA <=> a relaxed DNA | CCO-CYTOSOL | - | PENSP11T00000006544 | -
no name ENZRXN-16137 | histamine + oxygen + H2O => ammonium + hydrogen peroxide + imidazole acetaldehyde | CCO-CYTOSOL | - | PENSP11T00000005293 | -
no name ENZRXN-22038 | (3R)-hydroxydecanoyl-CoA <=> trans-dec-2-enoyl-CoA + H2O | CCO-CYTOSOL | - | PENSP11T00000002056 | -
no name ENZRXN-20736 | trans-dec-2-enoyl-CoA + H2O => (S)-3-hydroxydecanoyl-CoA | CCO-CYTOSOL | - | PENSP11T00000001698 or PENSP11T00000006613 | -
no name ENZRXN-20737 | (S)-3-hydroxydecanoyl-CoA + NAD+ => 3-oxodecanoyl-CoA + NADH + H+ | CCO-CYTOSOL | - | PENSP11T00000002783 or PENSP11T00000005265 | -
no name ENZRXN-20738 | CoA + 3-oxodecanoyl-CoA => acetyl-CoA + octanoyl-CoA | CCO-CYTOSOL | - | PENSP11T00000001994 or PENSP11T00000002050 | -
no name DIENOYLCOAREDUCT-ENZRXN | NADP+ + trans-dec-2-enoyl-CoA <=> NADPH + H+ + trans-Delta2, cis-Delta4-decadienoyl-CoA | CCO-CYTOSOL | - | PENSP11T00000001808 | -
acyl-CoA dehydrogenase | FAD + lauroyl-CoA => trans-dodec-2-enoyl-CoA + FADH2 | CCO-MIT-LUM | - | PENSP11T00000002722 or PENSP11T00000006137 | -
no name ENZRXNQT-5744 | a beta-D glucoside + H2O => D-glucopyranose + a non glucosylated D-glucose acceptor | CCO-CYTOSOL | - | PENSP11T00000001689 or PENSP11T00000004526 | -
no name _3.6.3.9-RXN | ATP [CCO-CYTOSOL] + K+ [CCO-EXTRACELLULAR] + Na+ [CCO-CYTOSOL] + H2O [CCO-CYTOSOL] => ADP [CCO-CYTOSOL] + K+ [CCO-CYTOSOL] + Na+ [CCO-EXTRACELLULAR] + H+ [CCO-CYTOSOL] + phosphate [CCO-CYTOSOL] | several | - | PENSP11T00000000739 | -
no name ENZRXN-19574 | a phenol sulfate + H2O => a phenol + H+ + sulfate | CCO-CYTOSOL | - | PENSP11T00000001295 or PENSP11T00000001676 or PENSP11T00000001799 | -
no name ENZRXN-24111 | 3-hydroxy-5-methyl-benzoate + NADH + oxygen + H+ => 3-methylgentisate + NAD+ + H2O | CCO-CYTOSOL | - | PENSP11T00000004366 | -
no name ENZRXN-21771 | (2E,11Z)-icosa-2,11-dienoyl-CoA + NADPH + H+ => (11Z)-icosenoyl-CoA + NADP+ | CCO-CYTOSOL | - | PENSP11T00000002741 | -
no name RNA-POLYMERASE-SUBUNIT-KINASE-RXN | ATP + [a DNA-directed RNA-polymerase] <=> ADP + phospho-[DNA-directed RNA-polymerase] | CCO-CYTOSOL | - | PENSP11T00000003286 or PENSP11T00000007218 | -
L-tryptophan:tRNA(Trp) ligase (AMP-forming) | ATP + transfer RNA + L-tryptophan => AMP + an L-tryptophanyl-[tRNAtrp] + diphosphate | CCO-MIT-LUM | - | PENSP11T00000002515 or PENSP11T00000007184 | -
no name ENZRXN-24251 | 12,13-epoxytrichothec-9-ene + NADPH + oxygen + H+ => trichodermol + NADP+ + H2O | CCO-CYTOSOL | - | PENSP11T00000004781 | -
no name ENZRXN-16491 | N1-acetylspermine + oxygen + H2O => N-(3-acetamidopropyl)-4-aminobutanal + propane-1,3-diamine + hydrogen peroxide | CCO-CYTOSOL | - | PENSP11T00000002311 | -
sucrose alpha-glucohydrolase | sucrose + H2O => alpha-D-glucopyranose + keto-D-fructose | CCO-EXTRACELLULAR | - | PENSP11T00000003314 | -
no name TAU-PROTEIN-KINASE-RXN | ATP + a tau protein <=> ADP + an O-phospho-tau protein | CCO-CYTOSOL | - | PENSP11T00000000225 | -
no name CINNAMYL-ALCOHOL-DEHYDROGENASE-RXN | cinnamyl alcohol + NADP+ <=> cinnamaldehyde + NADPH + H+ | CCO-CYTOSOL | - | PENSP11T00000006790 | -
no name ENZRXN66-6098 | ATP + a protein containing an (L-serine/L-threonine)-L-proline motif <=> ADP + H+ + a protein containing a phosphorylated (L-serine/L-threonine)-L-proline motif | CCO-CYTOSOL | - | PENSP11T00000001120 or PENSP11T00000002270 or PENSP11T00000004002 | -
adenylate kinase | 2 ADP <=> AMP + ATP | CCO-MIT-LUM | - | PENSP11T00000007042 | -
no name ENZRXN-16402 | 3-maleylpyruvate + H2O => maleate + H+ + pyruvate | CCO-CYTOSOL | - | PENSP11T00000005962 | -
no name PROPANEDIOL-PHOSPHATE-DEHYDROGENASE-RXN | 1,2-propanediol 1-phosphate + NAD+ <=> hydroxyacetone phosphate + NADH + H+ | CCO-CYTOSOL | - | PENSP11T00000004009 | -
no name AMIDASE-RXN | a monocarboxylic acid amide + H2O <=> ammonium + a monocarboxylate | CCO-CYTOSOL | - | PENSP11T00000001574 or PENSP11T00000002780 or PENSP11T00000004805 or PENSP11T00000005351 or PENSP11T00000006466 | -
no name LACTALDEHYDE-OXI-RXN | (R)-lactaldehyde + NAD+ + H2O => (R)-lactate + NADH + 2 H+ | CCO-CYTOSOL | - | PENSP11T00000000614 or PENSP11T00000002303 or PENSP11T00000005806 | -
ATP:NADH 2apos-phosphotransferase | ATP + NADH => ADP + NADPH | CCO-MIT-LUM | - | PENSP11T00000007219 | -
no name ENZRXN-18184 | a farnesylated protein that ends with a CAAX sequence + H2O => a [protein] C-terminal S-farnesyl-L-cysteine + H+ + a peptide | CCO-CYTOSOL | - | PENSP11T00000004650 | -
no name ENZRXN-22960 | NADPH + an oxidized hemoprotein + H+ <=> NADP+ + a reduced hemoprotein | CCO-CYTOSOL | - | PENSP11T00000007003 | -
no name ENZRXN-16196 | 3-chlorophenol + NADPH + oxygen + H+ => 3-chlorocatechol + NADP+ + H2O | CCO-CYTOSOL | - | PENSP11T00000006205 | -
no name ENZRXN-15058 | ATP + molybdopterin + H+ => molybdopterin adenine dinucleotide + diphosphate | CCO-CYTOSOL | - | PENSP11T00000005598 | -
no name ENZRXN-17404 | arsenate + mycothiol => mycothiol-arsenate conjugate + H2O | CCO-CYTOSOL | - | PENSP11T00000000511 | -
no name ENZRXN-22827 | linuron + H2O => 3,4-dichloroaniline + CO2 + N,O-dimethylhydroxylamine | CCO-CYTOSOL | - | PENSP11T00000001734 | -
D-arabinose:NADP+ 1-oxidoreductase | no name D-arabinofuranose + NADP+ => D-arabinono-1,4-lactone + NADPH | CCO-CYTOSOL | - | PENSP11T00000002467 | -
no name ENZRXN-12365 | NADPH + (2S)-naringenin + oxygen => apigenin + NADP+ + 2 H2O | CCO-CYTOSOL | - | PENSP11T00000006564 | -
no name ENZRXN-13451 | 2 H+ + superoxide => hydrogen peroxide + oxygen | CCO-CYTOSOL | - | PENSP11T00000002032 or PENSP11T00000007032 | -
no name ENZRXN0-6260 | IMP + H2O => inosine + phosphate | CCO-PERI-BAC | - | PENSP11T00000003085 | -
no name _5.1.1.16-RXN | a [protein]-L-serine <=> a [protein]-D-serine | CCO-CYTOSOL | - | PENSP11T00000001217 | -
no name ENZRXN-18542 | 2-benzyl-thiohydroximate-O-sulfate => benzylthiocyanate + sulfate | CCO-CYTOSOL | - | PENSP11T00000007029 | -
L-glutamine:tRNA(Gln) ligase (AMP-forming) | ATP + L-glutamine + transfer RNA => AMP + an L-glutaminyl-[tRNAgln] + diphosphate | CCO-MIT-LUM | - | PENSP11T00000006119 | -
no name ENZRXN-20432 | cocaine + H2O => benzoylecgonine + methanol + H+ | CCO-CYTOSOL | - | PENSP11T00000005944 or PENSP11T00000006365 or PENSP11T00000006535 | -
no name RXN-14906 | ATP + a [protein]-L-threonine <=> ADP + H+ + a [protein] L-threonine phosphate | CCO-CYTOSOL | - | PENSP11T00000005465 or PENSP11T00000007091 | -
5-methyltetrahydrofolate:NADP+ oxidoreductase | a 5,10-methylene-tetrahydrofolate + NADPH => an N5-methyl-tetrahydrofolate + NADP+ | CCO-MIT-LUM | - | PENSP11T00000001157 | -
enoyl-CoA hydratase | 2-trans, 4-trans-undecadienoyl-CoA + H2O => (3R)-hydroxy, 4-trans-undecenoyl-CoA | CCO-CYTOSOL | - | PENSP11T00000002056 | -
no name ENZRXN-15113 | (2E)-4-hydroxy-5-methyl-2-propylidene-3(2H)-furanone + NADPH + H+ => 4-hydroxy-5-methyl-2-propyl-3(2H)-furanone + NADP+ | CCO-CYTOSOL | - | PENSP11T00000002322 or PENSP11T00000003092 | -
no name ENZRXN-20920 | NADPH + oxygen + H+ + an organic molecule => an alcohol + NADP+ + H2O | CCO-CYTOSOL | - | PENSP11T00000003891 | -
no name ENZRXN-1427 | (S)-(+)-allantoin + H2O => allantoate + H+ | CCO-CYTOSOL | - | PENSP11T00000001495 | -
no name ENZRXN3O-1240 | allantoate + H2O => S-ureidoglycolate + urea | CCO-CYTOSOL | - | PENSP11T00000004631 | -
no name ENZRXN-14398 | S-ureidoglycolate => glyoxylate + urea | CCO-CYTOSOL | - | PENSP11T00000000810 | -
all-trans retinyl-ester hydrolase | an all-trans-retinyl ester + H2O => all-trans-retinol + a long-chain fatty acid + H+ | CCO-CYTOSOL | - | PENSP11T00000005944 or PENSP11T00000006365 or PENSP11T00000006535 | -
no name ENZRXN-20246 | ATP + CoA + a long-chain fatty acid => AMP + a long-chain acyl-CoA + diphosphate | CCO-CYTOSOL | - | PENSP11T00000003537 | -
no name ENZRXN-3004 | 2-hydroxy-5-carboxymethylmuconate semialdehyde + NAD+ + H2O => 5-carboxymethyl-2-hydroxymuconate + NADH + 2 H+ | CCO-CYTOSOL | - | PENSP11T00000002910 | -
electron-transferring-flavoprotein dehydrogenase | FADH2 + ubiquinone => FAD + an ubiquinol | CCO-MIT-LUM | - | PENSP11T00000003518 | -
ubiquinol oxidase (mitochondrial alternative oxidase (aox)) | 0.5 O2 mitochondrial + an ubiquinol => ubiquinone + Water mitochondrion | CCO-MIT-LUM | - | PENSP11T00000000627 | -
no name _2.7.1.109-RXN | a 3-hydroxy-3-methylglutaryl-CoA reductase + ATP <=> a 3-hydroxy-3-methylglutaryl-CoA reductase-phosphate + ADP | CCO-CYTOSOL | - | PENSP11T00000003287 | -
no name ENZRXN3O-967 | GTP + 3 H2O => 2,5-diamino-6-(5-phospho-D-ribosylamino)pyrimidin-4(3H)-one + formate + diphosphate + 2 H+ | CCO-CYTOSOL | - | PENSP11T00000005688 | -
no name ENZRXN-16084 | 2,5-diamino-6-(5-phospho-D-ribosylamino)pyrimidin-4(3H)-one + NADH + H+ => 2,5-diamino-6-(5-phospho-D-ribitylamino)pyrimidin-4(3H)-one + NAD+ | CCO-CYTOSOL | - | PENSP11T00000004690 | -
2,5-diamino-6-(5-phosphoribitylamino)pyrimidin-4(3H)-one deaminase | 2,5-diamino-6-(5-phospho-D-ribitylamino)pyrimidin-4(3H)-one + H+ + H2O => ammonium + 5-amino-6-(5-phospho-D-ribitylamino)uracil | CCO-CYTOSOL | - | PENSP11T00000001841 | -
no name L-FUCONATE-HYDRATASE-RXN | L-fuconate <=> 2-dehydro-3-deoxy-L-fuconate + H2O | CCO-CYTOSOL | - | PENSP11T00000002487 | -
no name ENZRXN-15350 | acetoin + CoA + NAD+ => acetaldehyde + acetyl-CoA + NADH + H+ | CCO-CYTOSOL | - | PENSP11T00000000498 or PENSP11T00000000646 | -
E3 component of alpha-ketoacid dehydrogenase complexes | a [lipoyl-carrier protein] N6-dihydrolipoyl-L-lysine + NAD+ => a [lipoyl-carrier protein]-N6-lipoyl-L-lysine + NADH + H+ | CCO-CYTOSOL | - | PENSP11T00000001173 | -
no name RXN-13961 | a 14alpha-methylsteroid + 3 NADPH + 3 oxygen + 2 H+ => a Delta14steroid + formate + 3 NADP+ + 4 H2O | CCO-CYTOSOL | - | PENSP11T00000000589 | -
no name ENZRXN-19680 | a (1-5)-alpha-L-arabinan oligosaccharide + H2O => alpha-L-arabinofuranose | CCO-CYTOSOL | - | PENSP11T00000003651 or PENSP11T00000005134 or PENSP11T00000005915 | -
L-arabitol:NADP+ 1-oxidoreductase | alpha-L-arabinofuranose + NADPH => L-arabitol + NADP+ | CCO-CYTOSOL | - | PENSP11T00000000034 | -
no name ENZRXN-14044 | L-arabitol + NAD+ <=> L-xylulose + NADH + H+ | CCO-CYTOSOL | - | PENSP11T00000004572 | -
no name ENZRXN-14100 | NADP+ + xylitol <=> L-xylulose + NADPH + H+ | CCO-CYTOSOL | - | PENSP11T00000005224 | -